One subsystem of KBase model GCF_000222305.1, a genome-scale metabolic model of Borreliella bissettiae DN127: 9 reactions and 9 genes.
The model file names no subsystems; reactions are grouped by the subsystem or pathway that their identifiers have in BiGG, VMH, KEGG or MetaCyc, so a group may be only a fragment of its pathway.

1. N-Acetyl-D-glucosamine-6-phosphate amidohydrolase, EC 3.5.1.25
   H2O + N-Acetyl-D-glucosamine 6-phosphate ⇌ Acetate + D-Glucosamine phosphate  (cytosol)
   Genes: BBIDN127_RS00725

2. D-glucosamine-6-phosphate aminohydrolase (ketol isomerizing), EC 3.5.99.6
   H2O + D-Glucosamine phosphate ⇌ NH3 + D-fructose-6-phosphate  (cytosol)
   Genes: BBIDN127_RS00730

3. D-Glucosamine 1-phosphate 1,6-phosphomutase, EC 5.4.2.10
   D-Glucosamine1-phosphate ⇌ D-Glucosamine phosphate  (cytosol)
   Genes: BBIDN127_RS04175 and BBIDN127_RS00020

4. N-Acetyl-D-glucosamine 6-phosphate 2-epimerase, EC 5.1.3.9
   N-Acetyl-D-glucosamine 6-phosphate ⇌ N-Acetylmannosamine 6-phosphate  (cytosol)
   Genes: BBIDN127_RS03220

5. UDP-N-acetylmuramate:NADP+ oxidoreductase, EC 1.1.1.158, 1.3.1.98
   NADP + UDP-MurNAc ⇌ NADPH + H+ + UDP-N-acetylglucosamine enolpyruvate  (cytosol)
   Genes: BBIDN127_RS02960

6. Phosphoenolpyruvate:UDP-N-acetyl-D-glucosamine 1-carboxyvinyl-transferase, EC 2.5.1.7
   UDP-N-acetylglucosamine + Phosphoenolpyruvate ⇌ Phosphate + UDP-N-acetylglucosamine enolpyruvate  (cytosol)
   Genes: BBIDN127_RS02350

7. chitobiose N-acetylglucosaminohydrolase, EC 3.2.1.52
   H2O + Chitobiose → 2 N-Acetyl-D-glucosamine  (cytosol)
   Genes: BBIDN127_RS00010 and BBIDN127_RS03085

8. N-Acetyl-D-glucosamine 1-phosphate 1,6-phosphomutase, EC 5.4.2.3
   N-Acetyl-D-glucosamine 6-phosphate → N-Acetyl-D-glucosamine1-phosphate  (cytosol)

9. UTP:N-acetyl-alpha-D-glucosamine-1-phosphate uridylyltransferase, EC 2.7.7.23
   UTP + N-Acetyl-D-glucosamine1-phosphate → PPi + UDP-N-acetylglucosamine  (cytosol)

Genes: BBIDN127_RS00725, BBIDN127_RS00730, BBIDN127_RS03220, BBIDN127_RS02960, BBIDN127_RS02350, BBIDN127_RS00010, BBIDN127_RS03085, BBIDN127_RS04175, BBIDN127_RS00020

Subsystem: Amino sugar and nucleotide sugar metabolism